Seed development

Organism: Phoenix dactylifera
Source: Plant Reactome R-PDA-9623902; GO: seed development (GO:0048316)

Inferred computationally, by protein orthology, from the curated rice pathway; names of forms and residue numbers follow that pathway's proteins.

Parent pathway: Reproductive structure development
Sub-pathways:
- Regulatory network of nutrient accumulation
- Regulation of seed size

Members (sub-pathways included) (120): PDK_30s1000201g003, PDK_30s1009141g004, PDK_30s1028091g001, PDK_30s1053161g007, PDK_30s1055981g001, PDK_30s1056671g003, PDK_30s1060571g002, PDK_30s1065691g002, PDK_30s1070441g009, PDK_30s1079681g001, PDK_30s1080871g001, PDK_30s1085001g001, PDK_30s1085301g001, PDK_30s1091081g001, PDK_30s1098031g002, PDK_30s1102061g002, PDK_30s1103751g028, PDK_30s1110641g007, PDK_30s1113561g003, PDK_30s1137981g001, PDK_30s1139221g001, PDK_30s1140401g001, PDK_30s1143761g001, PDK_30s1147451g002, PDK_30s1148161g002, PDK_30s1160841g001, PDK_30s1164071g003, PDK_30s1173741g001, PDK_30s1177191g001, PDK_30s1185041g003, PDK_30s1190961g001, PDK_30s1192821g002, PDK_30s1201231g001, PDK_30s1204081g001, PDK_30s654481g004, PDK_30s65509157g005, PDK_30s6550926g027, PDK_30s65509404g002, PDK_30s6550942g003, PDK_30s65509527g001, PDK_30s6550959g001, PDK_30s664211g001, PDK_30s668531g001, PDK_30s669671g003, PDK_30s671321g002, PDK_30s679251g004, PDK_30s682631g002, PDK_30s690961g001, PDK_30s694572g001, PDK_30s700461g002, PDK_30s702051g001, PDK_30s703451g010, PDK_30s709101g013, PDK_30s711561g002, PDK_30s712941g004, PDK_30s713161g001, PDK_30s716711g003, PDK_30s717121g001, PDK_30s718271g003, PDK_30s718951g001, PDK_30s720451g002, PDK_30s723411g001, PDK_30s729581g002, PDK_30s730711g001, PDK_30s731301g001, PDK_30s731301g002, PDK_30s739441g002, PDK_30s743931g002, PDK_30s756061g001, PDK_30s757841g001, PDK_30s765911g009, PDK_30s766981g001, PDK_30s769401g007, PDK_30s770491g001, PDK_30s770951g002, PDK_30s771451g001, PDK_30s771491g005, PDK_30s774701g001, PDK_30s782991g001, PDK_30s790351g004, PDK_30s791261g002, PDK_30s799101g001, PDK_30s803071g001, PDK_30s805141g014, PDK_30s814521g002, PDK_30s819901g002, PDK_30s826481g003, PDK_30s827921g001, PDK_30s838891g001, PDK_30s839521g001, PDK_30s840681g001, PDK_30s841991g001, PDK_30s842421g002, PDK_30s858001g005, PDK_30s858871g002, PDK_30s859721g003, PDK_30s860921g004, PDK_30s863331g003, PDK_30s868201g004, PDK_30s876481g003, PDK_30s883051g001, PDK_30s889281g001, PDK_30s889331g003, PDK_30s889471g001, PDK_30s894041g001, PDK_30s894041g002, PDK_30s894761g001, PDK_30s896621g007, PDK_30s901301g002, PDK_30s912631g001, PDK_30s920981g003, PDK_30s947241g003, PDK_30s948781g002, PDK_30s960401g001, PDK_30s972611g004, PDK_30s975551g002, PDK_30s985981g001, PDK_30s992011g001, PDK_30s993291g001, PDK_30s993871g001